L-methionine biosynthesis via de novo pathway in Dickeya parazeae Ech586

Class: Amino-acid biosynthesis. Proteins placed by automatic annotation (unreviewed entries).

Sub-pathway: L-homoserine from L-aspartate
Step 1 of 3: aspartate kinase (EC 2.7.2.4). Genes: Dd586_3687 (D2BXE2)
  L-aspartate + ATP = 4-phospho-L-aspartate + ADP [RHEA:23776]
Step 1 of 3: aspartate kinase (EC 2.7.2.4); homoserine dehydrogenase (EC 1.1.1.3). Genes: Dd586_3603 (D2BX58), Dd586_3932 (D2BYV5)
  L-aspartate + ATP = 4-phospho-L-aspartate + ADP [RHEA:23776]
  L-homoserine + NAD(+) = L-aspartate 4-semialdehyde + NADH + H(+) [RHEA:15757]
  L-homoserine + NADP(+) = L-aspartate 4-semialdehyde + NADPH + H(+) [RHEA:15761]
Step 2 of 3: aspartate-semialdehyde dehydrogenase (EC 1.2.1.11). Genes: asd (Dd586_3845, D2BY83)
  L-aspartate 4-semialdehyde + phosphate + NADP(+) = 4-phospho-L-aspartate + NADPH + H(+) [RHEA:24284]

Sub-pathway: L-methionine from L-homocysteine (MetE route)
Step 1 of 1: 5-methyltetrahydropteroyltriglutamate--homocysteine S-methyltransferase (EC 2.1.1.14). Genes: metE (Dd586_0176, D2C1B3)
  5-methyltetrahydropteroyltri-L-glutamate + L-homocysteine = tetrahydropteroyltri-L-glutamate + L-methionine [RHEA:21196]

Sub-pathway: L-methionine from L-homocysteine (MetH route)
Step 1 of 1: methionine synthase (EC 2.1.1.13). Genes: Dd586_3690 (D2BXE5)
  (6S)-5-methyl-5,6,7,8-tetrahydrofolate + L-homocysteine = (6S)-5,6,7,8-tetrahydrofolate + L-methionine [RHEA:11172]

Sub-pathway: O-succinyl-L-homoserine from L-homoserine
Step 1 of 1: homoserine O-succinyltransferase (EC 2.3.1.46). Genes: metAS (Dd586_3695, D2BXF0)
  L-homoserine + succinyl-CoA = O-succinyl-L-homoserine + CoA [RHEA:22008]
